EMBL GEMs Thalassobacter stenotrophicus CECT 5294: Polyprenyl Metabolism
Organism: Thalassobacter stenotrophicus CECT 5294
5 reactions and 2 genes.
The model file names no subsystems; reactions are grouped by the subsystem or pathway that their identifiers have in BiGG, VMH, KEGG or MetaCyc, so a group may be only a fragment of its pathway.

1. DCPDPS
   Farnesyl diphosphate + 7 Isopentenyl diphosphate -> 7 Diphosphate + (E,E,E,E,E,E,E,Z,Z) Decaprenyl diphosphate  (cytosol)

2. UDPDPS2
   Isopentenyl diphosphate + (E,E,E,E,E,E,E,Z,Z) Decaprenyl diphosphate -> Diphosphate + Undecaprenyl diphosphate  (cytosol)
   Genes: WP_058122328.1

3. Decaprenyl synthase (DPPS), EC 2.5.1.91
   Farnesyl diphosphate + 7 Isopentenyl diphosphate -> 7 Diphosphate + All trans Decaprenyl diphosphate  (cytosol)
   Genes: WP_058122328.1

4. Undecaprenyl-diphosphate synthase (UDPDPS)
   Isopentenyl diphosphate + All trans Decaprenyl diphosphate -> Diphosphate + Undecaprenyl diphosphate  (cytosol)
   Genes: WP_058122328.1

5. 2C-methyl-D-erythritol 2,4 cyclodiphosphate dehydratase (MECDPDH)
   2-C-methyl-D-erythritol 2,4-cyclodiphosphate + H+ -> 1-hydroxy-2-methyl-2-(E)-butenyl 4-diphosphate + H2O  (cytosol)
   Genes: WP_058122321.1